One subsystem of Gut microbiome atlas model msp_2010, a genome-scale metabolic model of unclassified Anaeroplasmataceae (metagenomic species pangenome msp_2010): 3 reactions.
The model file names no subsystems; reactions are grouped by the subsystem or pathway that their identifiers have in BiGG, VMH, KEGG or MetaCyc, so a group may be only a fragment of its pathway.

1. Acetyl-CoA:orthophosphate acetyltransferase, EC 2.3.1.8
   Phosphate + Acetyl-CoA + H+ ⇌ CoA + Acetylphosphate  (cytosol)

2. ATP:acetate phosphotransferase, EC 2.7.2.1, 2.7.2.15
   ADP + Acetylphosphate → ATP + Acetate + H+  (cytosol)

3. rxn01758
   H2O + NAD + 3-Sulfinoalanine → NADH + H+ + L-Cysteate  (cytosol)

Subsystem: Taurine and hypotaurine metabolism